Organism: Saccharopolyspora hirsuta. Proteins placed by automatic annotation (unreviewed entries).

Member: UDP-glucose--hexose-1-phosphate uridylyltransferase (EC 2.7.7.12). Genes: galT (F1721_03570, A0A5M7C911)
  alpha-D-galactose 1-phosphate + UDP-alpha-D-glucose = alpha-D-glucose 1-phosphate + UDP-alpha-D-galactose [RHEA:13989]
Member: UDP-glucose 4-epimerase (EC 5.1.3.2). Genes: galE (F1721_30585, A0A5M7BEI1)
  UDP-alpha-D-glucose = UDP-alpha-D-galactose [RHEA:22168]

Pathway: galactose metabolism (carbohydrate metabolism) in Saccharopolyspora hirsuta.
